Potassium Channels

Organism: Mus musculus
Source: Reactome R-MMU-1296071; GO: potassium ion transmembrane transport (GO:0071805)

Inferred computationally, by protein orthology, from the curated human pathway; names of forms and residue numbers follow that pathway's proteins.

Evidence (PubMed): 1822292, 18446619, 20086079, 18413784, 19584315, 20813163, 20213494

Parent pathway: Neuronal System
Contains the pathways:
- Voltage gated Potassium channels
- Tandem pore domain potassium channels
- HCN channels
- Inwardly rectifying K+ channels
- Ca activated K+ channels

Participating genes (sub-pathways included) (100): Abcc8, Abcc9, Gabbr1, Gabbr2, Gnb1, Gnb2, Gnb3, Gnb4, Gnb5, Gng10, Gng11, Gng12, Gng13, Gng2, Gng3, Gng4, Gng5, Gng7, Gng8, Gngt1, Gngt2, Hcn1, Hcn2, Hcn3, Hcn4, Kcna1, Kcna10, Kcna2, Kcna3, Kcna4, Kcna5, Kcna6, Kcna7, Kcnab1, Kcnab2, Kcnab3, Kcnb1, Kcnb2, Kcnc1, Kcnc2, Kcnc3, Kcnc4, Kcnd1, Kcnd2, Kcnd3, Kcnf1, Kcng1, Kcng2, Kcng3, Kcng4, Kcnh1, Kcnh2, Kcnh3, Kcnh4, Kcnh5, Kcnh6, Kcnh7, Kcnh8, Kcnj1, Kcnj10, Kcnj11, Kcnj12, Kcnj14, Kcnj15, Kcnj16, Kcnj2, Kcnj3, Kcnj4, Kcnj5, Kcnj6, Kcnj8, Kcnj9, Kcnk1, Kcnk10, Kcnk13, Kcnk16, Kcnk18, Kcnk2, Kcnk3, Kcnk4, Kcnk6, Kcnk7, Kcnk9, Kcnma1, Kcnmb1, Kcnmb2, Kcnmb3, Kcnmb4, Kcnn1, Kcnn2, Kcnn3, Kcnn4, Kcnq1, Kcnq4, Kcnq5, Kcns1, Kcns2, Kcns3, Kcnv1, Kcnv2